# Lipid metabolism > galactolipid and sulfolipid biosynthesis > UDP-sulfoquinovose:DAG sulfoquinovosyltransferase

Organism: Selaginella moellendorffii
Source: MapMan bin assignment (PLAZA 5.0)

Genes assigned to this bin (1):
- SMO118G0052

Identifier: 5.3.7
Parent bin: Lipid metabolism > galactolipid and sulfolipid biosynthesis
